EMBL GEMs Maledivibacter halophilus M1: Valine, leucine and isoleucine degradation
Organism: Maledivibacter halophilus M1
6 reactions and 7 genes.
The model file names no subsystems; reactions are grouped by the subsystem or pathway that their identifiers have in BiGG, VMH, KEGG or MetaCyc, so a group may be only a fragment of its pathway.

1. 2 Methylprop 2 enoyl CoA  2 Methylbut 2 enoyl CoA (ECOAH9ir), EC 4.2.1.17
   H2O + Trans-2-Methylbut-2-enoyl-CoA <=> (S)-3-Hydroxy-2-methylbutyryl-CoA  (cytosol)
   Genes: WP_079488590.1

2. 3 hydroxyacyl CoA dehydrogenase  2 Methylacetoacetyl CoA (HACD9), EC 1.1.1.35
   Nicotinamide adenine dinucleotide + (S)-3-Hydroxy-2-methylbutyryl-CoA <=> H+ + Nicotinamide adenine dinucleotide - reduced + 2-Methyl-3-acetoacetyl-CoA  (cytosol)

3. 2-Methylacetyl-CoA thiolase (MACCOAT), EC 2.3.1.9
   Coenzyme A + 2-Methyl-3-acetoacetyl-CoA => Acetyl-CoA + Propanoyl-CoA  (cytosol)
   Genes: WP_079490742.1 or WP_079496024.1

4. 2-oxoisovalerate dehydrogenase (acylating; 4-methyl-2-oxopentaoate) (OIVD1r), EC 1.2.1.25
   4-Methyl-2-oxopentanoate + Coenzyme A + Nicotinamide adenine dinucleotide => CO2 + Nicotinamide adenine dinucleotide - reduced + Isovaleryl-CoA  (cytosol)
   Genes: WP_079488906.1 and WP_079488907.1 and WP_079488909.1 and WP_079491283.1

5. 2-oxoisovalerate dehydrogenase (acylating; 3-methyl-2-oxobutanoate) (OIVD2), EC 1.2.1.25
   3-Methyl-2-oxobutanoate + Coenzyme A + Nicotinamide adenine dinucleotide => CO2 + Nicotinamide adenine dinucleotide - reduced + Isobutyryl-CoA  (cytosol)
   Genes: WP_079488906.1 and WP_079488907.1 and WP_079488909.1 and WP_079491283.1

6. 2-oxoisovalerate dehydrogenase (acylating; 3-methyl-2-oxopentanoate) (OIVD3), EC 1.2.1.25
   (S)-3-Methyl-2-oxopentanoate + Coenzyme A + Nicotinamide adenine dinucleotide => CO2 + Nicotinamide adenine dinucleotide - reduced + 2-Methylbutanoyl-CoA  (cytosol)
   Genes: WP_079488906.1 and WP_079488907.1 and WP_079488909.1 and WP_079491283.1